Vitamin B6 metabolism - Mycolicibacter heraklionensis
KEGG pathway mher00750
Organism: Mycolicibacter heraklionensis (Prokaryotes > Bacteria > Actinomycetota > Mycolicibacter)
The steps and any description are KEGG's general ones. This genome's genes are matched to them by orthology.
Class: Metabolism > Metabolism of cofactors and vitamins

Reactions:
* 2-Oxo-3-hydroxy-4-phosphobutanoate <=> O-Phospho-4-hydroxy-L-threonine. O-Phospho-4-hydroxy-L-threonine + 2-Oxoglutarate <=> 2-Oxo-3-hydroxy-4-phosphobutanoate + L-Glutamate (R05085, EC 2.6.1.52). Catalysed by phosphoserine aminotransferase: serC (K3U94_04385).
* Pyridoxine phosphate => Pyridoxal phosphate. Pyridoxine phosphate + Oxygen <=> Hydrogen peroxide + Pyridoxal phosphate (R00278, EC 1.4.3.5). Catalysed by pyridoxamine 5'-phosphate oxidase: pdxH (K3U94_04405), K3U94_09460.
* D-Ribose 5-phosphate + D-Glyceraldehyde 3-phosphate + L-Glutamine => Pyridoxal phosphate. D-Ribose 5-phosphate + D-Glyceraldehyde 3-phosphate + L-Glutamine <=> Pyridoxal phosphate + L-Glutamate + 3 H2O + Orthophosphate (R10089, EC 4.3.3.6). Catalysed by pyridoxal 5'-phosphate synthase pdxS subunit: pdxS (K3U94_13545); pyridoxal 5'-phosphate synthase pdxT subunit: pdxT (K3U94_13535).
* O-Phospho-4-hydroxy-L-threonine => 4-Hydroxy-L-threonine. O-Phospho-4-hydroxy-L-threonine + H2O <=> 4-Hydroxy-L-threonine + Orthophosphate (R05086, EC 4.2.3.1). Catalysed by threonine synthase: thrC (K3U94_07255).
* Pyridoxine <=> Pyridoxal. Pyridoxine + NADP+ <=> Pyridoxal + NADPH + H+ (R01708, EC 1.1.1.65). Catalysed by pyridoxine 4-dehydrogenase: K3U94_03155.
* Pyridoxine <=> Pyridoxal. Pyridoxine + Oxygen <=> Pyridoxal + Hydrogen peroxide (R01711, EC 1.4.3.5). Catalysed by pyridoxamine 5'-phosphate oxidase: pdxH, K3U94_09460.
* Pyridoxamine phosphate => Pyridoxal phosphate. Pyridoxamine phosphate + H2O + Oxygen <=> Pyridoxal phosphate + Ammonia + Hydrogen peroxide (R00277, EC 1.4.3.5). Catalysed by pyridoxamine 5'-phosphate oxidase: pdxH, K3U94_09460.
* Pyridoxamine <=> Pyridoxal. Pyridoxamine + H2O + Oxygen <=> Pyridoxal + Ammonia + Hydrogen peroxide (R01710, EC 1.4.3.5). Catalysed by pyridoxamine 5'-phosphate oxidase: pdxH, K3U94_09460.

Modules complete in this genome:
* Pyridoxal phosphate biosynthesis, R5P + glyceraldehyde-3P + glutamine => pyridoxal-P (M00916)
